L-tryptophan biosynthesis in Thermanaerovibrio velox DSM 12556

Class: Amino-acid biosynthesis. Proteins placed by automatic annotation (unreviewed entries).

Sub-pathway: L-tryptophan from chorismate
Step 2 of 5: anthranilate phosphoribosyltransferase (EC 2.4.2.18). Genes: trpD (TheveDRAFT_0338, H0UP95)
  N-(5-phospho-beta-D-ribosyl)anthranilate + diphosphate = 5-phospho-alpha-D-ribose 1-diphosphate + anthranilate [RHEA:11768]
Step 3 of 5: phosphoribosylanthranilate isomerase (EC 5.3.1.24). Genes: trpF (TheveDRAFT_0336, H0UP93)
  N-(5-phospho-beta-D-ribosyl)anthranilate = 1-(2-carboxyphenylamino)-1-deoxy-D-ribulose 5-phosphate [RHEA:21540]
Step 4 of 5: indole-3-glycerol-phosphate synthase (EC 4.1.1.48). Genes: trpC (TheveDRAFT_0337, H0UP94)
  1-(2-carboxyphenylamino)-1-deoxy-D-ribulose 5-phosphate + H(+) = (1S,2R)-1-C-(indol-3-yl)glycerol 3-phosphate + CO2 + H2O [RHEA:23476]
Step 5 of 5: tryptophan synthase (EC 4.2.1.20). Genes: trpB (TheveDRAFT_0099, H0UN08), trpA (TheveDRAFT_0334, H0UP91), trpB (TheveDRAFT_0335, H0UP92)
  (1S,2R)-1-C-(indol-3-yl)glycerol 3-phosphate + L-serine = D-glyceraldehyde 3-phosphate + L-tryptophan + H2O [RHEA:10532]
